One subsystem of Gut microbiome atlas model msp_0382, a genome-scale metabolic model of unclassified Lachnospiraceae (metagenomic species pangenome msp_0382): 9 reactions.
The model file names no subsystems; reactions are grouped by the subsystem or pathway that their identifiers have in BiGG, VMH, KEGG or MetaCyc, so a group may be only a fragment of its pathway.

1. 3-Deoxy-D-manno-octulosonate-8-phosphate 8-phosphohydrolase, EC 3.1.3.45
   H2O + 3-Deoxy-D-manno-octulosonate8-phosphate → Phosphate + H+ + KDO  (cytosol)

2. CTP:3-deoxy-D-manno-octulosonate cytidylyltransferase, EC 2.7.7.38
   CTP + KDO → PPi + CMP-KDO  (cytosol)

3. 3-deoxy-D-manno-octulosonic acid transferase, EC 2.-.-.-
   CMP-KDO + Lipid IV(A) ⇌ CMP + KDO-lipid IV(A)  (cytosol)

4. 3-deoxy-D-manno-octulosonic acid transferase, EC 2.-.-.-
   CMP-KDO + KDO-lipid IV(A) ⇌ CMP + kdo2-lipid iva  (cytosol)

5. D-glycero-D-manno-hepose 1-phosphate adenyltransferase, EC 2.7.-.-, 2.7.7.-
   ATP + D-Glycero-D-manno-heptose1-phosphate ⇌ PPi + ADP-D-glycero-D-manno-heptose  (cytosol)

6. ADP-D-glycero-D-manno-heptose 6-epimerase, EC 5.1.3.20
   ADP-D-glycero-D-manno-heptose ⇌ ADP-L-glycero-D-manno-heptose  (cytosol)

7. sedoheptulose 7-phosphate isomerase, EC 5.-.-.-
   Sedoheptulose7-phosphate ⇌ D-Glycero-D-manno-heptose7-phosphate  (cytosol)

8. D-glycero-D-manno-heptose 7-phosphate kinase, EC 2.7.-.-, 2.7.1.-
   ATP + D-Glycero-D-manno-heptose7-phosphate → ADP + D-Glycero-D-manno-heptose1-7-bisphosphate  (cytosol)

9. (R)-3-Hydroxytetradecanoly-[acyl-carrier-protein]:UDP-N-acetyl-, EC 2.3.1.129
   UDP-N-acetylglucosamine + HMA → UDP-3-O-(beta-hydroxymyristoyl)-N-acetylglucosamine + ACP  (cytosol)

Subsystem: Lipopolysaccharide biosynthesis